MapMan bin: Nucleotide metabolism > purines > phosphotransfers > guanylate kinase
Species: Quercus lobata
Database: MapMan bin assignment (PLAZA 5.0)
Identifier: 6.1.4.2
Parent bin: Nucleotide metabolism > purines > phosphotransfers

Genes assigned to this bin (2):
- QL06p005861
- QL07p021104
